"lipid metabolism > exotics (steroids, squalene etc) > sphingolipids > serine C-palmitoyltransferase;lipid metabolism
Chlamydomonas reinhardtii, MapMan bin assignment (MapMan 3, JGI v5.5)

Parent bin: "lipid metabolism > exotics (steroids, squalene etc) > sphingolipids"
Child terms with annotated genes: "lipid metabolism > exotics (steroids, squalene etc) > sphingolipids > serine C-palmitoyltransferase;lipid metabolism > exotics (steroids, squalene etc) (1)

"lipid metabolism > exotics (steroids, squalene etc) > sphingolipids > serine C-palmitoyltransferase;lipid metabolism > exotics (steroids, squalene etc) (1):
- CHLRE_03g146507v5 (uncharacterized protein)
